Organism: Zea mays
Source: MapMan bin assignment (PLAZA 5.0)

Genes assigned to this bin (1):
- LOC103639335 (P-loop containing nucleoside triphosphate hydrolase superfamily protein)

MapMan bin: Cell cycle organisation > mitosis and meiosis > sister chromatid separation > spindle assembly checkpoint machinery > checkpoint protein (RAD17)
Identifier: 13.3.4.5.8
Parent bin: Cell cycle organisation > mitosis and meiosis > sister chromatid separation > spindle assembly checkpoint machinery
